Carotenoid biosynthesis - Thermus oshimai
KEGG pathway tos00906
Organism: Thermus oshimai (Prokaryotes > Bacteria > Deinococcota > Thermus)
Genes are placed on KEGG's reference pathway by orthology. The organism may not use every step.
Class: Metabolism > Metabolism of terpenoids and polyketides

[Lycopene biosynthesis, geranylgeranyl-PP => lycopene (module M00097, complete in this genome)]
Step 1: Geranylgeranyl diphosphate => Prephytoene diphosphate. 2 Geranylgeranyl diphosphate <=> Diphosphate + Prephytoene diphosphate (R02065, EC 2.5.1.32). Catalysed by 15-cis-phytoene synthase: Theos_1145.
Step 2: Prephytoene diphosphate => 15-cis-Phytoene. Prephytoene diphosphate <=> Diphosphate + 15-cis-Phytoene (R04218, EC 2.5.1.32). Catalysed by 15-cis-phytoene synthase: Theos_1145.
Step 3: 15-cis-Phytoene => 15,9'-dicis-Phytofluene. Reaction R09653. No gene is listed for this step.
Step 4: 15,9'-dicis-Phytofluene => 9,15,9'-tricis-zeta-Carotene. Reaction R09654. No gene is listed for this step.
Step 5: 9,15,9'-tricis-zeta-Carotene => 9,9'-dicis-zeta-Carotene. Reaction R09655. No gene is listed for this step.
Step 6: 9,9'-dicis-zeta-Carotene => 7,9,9'-tricis-Neurosporene. Reaction R09656. No gene is listed for this step.
Step 7: 7,9,9'-tricis-Neurosporene => 7,9,7',9'-tetracis-Lycopene. Reaction R09658. No gene is listed for this step.
Step 8: 7,9,7',9'-tetracis-Lycopene => Lycopene. Reaction R07512. No gene is listed for this step.
Step 9: From the product of step 2: 15-cis-Phytoene => all-trans-Phytofluene. 15-cis-Phytoene + Acceptor <=> all-trans-Phytofluene + Reduced acceptor (R09692, EC 1.3.99.28, 1.3.99.29, 1.3.99.31). Catalysed by phytoene desaturase: Theos_0053.
Step 10: all-trans-Phytofluene => all-trans-zeta-Carotene. all-trans-Phytofluene + Acceptor <=> all-trans-zeta-Carotene + Reduced acceptor (R04787, EC 1.3.99.28, 1.3.99.29, 1.3.99.31). Catalysed by phytoene desaturase: Theos_0053.
Step 11: all-trans-zeta-Carotene => all-trans-Neurosporene. all-trans-zeta-Carotene + Reduced acceptor + Oxygen <=> all-trans-Neurosporene + 2 H2O + Acceptor (R04798, EC 1.3.99.26, 1.3.99.28, 1.3.99.31). Catalysed by phytoene desaturase: Theos_0053.
Step 12: all-trans-Neurosporene => Lycopene. all-trans-Neurosporene + Reduced acceptor + Oxygen <=> Lycopene + Acceptor + 2 H2O (R04800, EC 1.3.99.26, 1.3.99.31). Catalysed by phytoene desaturase: Theos_0053.

[Zeaxanthin biosynthesis, lycopene => beta-carotene => zeaxanthin (module M01045, complete in this genome)]
Step 1: Lycopene <=> gamma-Carotene (R05341, EC 5.5.1.19). Catalysed by lycopene beta-cyclase: Theos_1149.
Step 2: gamma-Carotene <=> beta-Carotene (R03824, EC 5.5.1.19). Catalysed by lycopene beta-cyclase: Theos_1149.
Step 3: beta-Carotene => beta-Cryptoxanthin. beta-Carotene + 2 Reduced ferredoxin + H+ + Oxygen <=> beta-Cryptoxanthin + 2 Oxidized ferredoxin + H2O (R07558, EC 1.14.15.24). Catalysed by beta-carotene 3-hydroxylase: Theos_1148.
Step 4: beta-Cryptoxanthin => Zeaxanthin. beta-Cryptoxanthin + 2 Reduced ferredoxin + H+ + Oxygen <=> Zeaxanthin + 2 Oxidized ferredoxin + H2O (R07559, EC 1.14.15.24). Catalysed by beta-carotene 3-hydroxylase: Theos_1148.

[Further reactions]
  Prephytoene diphosphate => 15-cis-Phytoene. Prephytoene diphosphate <=> all-trans-Phytoene + Diphosphate (R07270, EC 2.5.1.32). Catalysed by 15-cis-phytoene synthase: Theos_1145.

[Modules complete in this genome]
  Lycopene biosynthesis, geranylgeranyl-PP => lycopene (M00097)
  Zeaxanthin biosynthesis, lycopene => beta-carotene => zeaxanthin (M01045)
